Pathway: Homologous recombination - Shewanella chilikensis
KEGG pathway schk03440
Organism: Shewanella chilikensis (Prokaryotes > Bacteria > other Gammaproteobacteria > Shewanella)
The steps and any description are KEGG's general ones. This genome's genes are matched to them by orthology.
Class: Genetic Information Processing > Replication and repair

Homologous recombination (HR) is essential for the accurate repair of DNA double-strand breaks (DSBs), potentially lethal lesions. HR takes place in the late S-G2 phase of the cell cycle and involves the generation of a single-stranded region of DNA, followed by strand invasion, formation of a Holliday junction, DNA synthesis using the intact strand as a template, branch migration and resolution. It is investigated that RecA/Rad51 family proteins play a central role. The breast cancer susceptibility protein Brca2 and the RecQ helicase BLM (Bloom syndrome mutated) are tumor suppressors that maintain genome integrity, at least in part, through HR.

Genes
recJ (GII14_03965): single-stranded-DNA-specific exonuclease RecJ [K07462; EC 3.1.-.-]
ssb (GII14_02385): single-stranded DNA-binding protein [K03111]
ssb (GII14_05650): single-stranded DNA-binding protein [K03111]
recF (GII14_00015): DNA replication/repair protein RecF [K03629]
recO (GII14_06650): DNA repair protein RecO [K03584]
recR (GII14_14375): recombination protein RecR [K06187]
recA (GII14_07160): recombinase RecA [K03553]
polA (GII14_00390): DNA polymerase I [K02335; EC 2.7.7.7]
ruvA (GII14_10980): Holliday junction branch migration protein RuvA [K03550]
ruvB (GII14_10985): Holliday junction branch migration DNA helicase RuvB [K03551; EC 5.6.2.4]
ruvC (GII14_10975): crossover junction endodeoxyribonuclease RuvC [K01159; EC 3.1.21.10]
recG (GII14_20360): ATP-dependent DNA helicase RecG [K03655; EC 5.6.2.4]
recB (GII14_10395): exodeoxyribonuclease V subunit beta [K03582; EC 3.1.11.5]
recC (GII14_10400): exodeoxyribonuclease V subunit gamma [K03583; EC 3.1.11.5]
recD (GII14_10390): exodeoxyribonuclease V subunit alpha [K03581; EC 3.1.11.5]
dnaE (GII14_15380): DNA polymerase III subunit alpha [K02337; EC 2.7.7.7]
dnaN (GII14_00010): DNA polymerase III subunit beta [K02338; EC 2.7.7.7]
GII14_14385: DNA polymerase III subunit gamma/tau [K02343; EC 2.7.7.7]
holA (GII14_16730): DNA polymerase III subunit delta [K02340; EC 2.7.7.7]
holB (GII14_13130): DNA polymerase III subunit delta' [K02341; EC 2.7.7.7]
GII14_05370: DNA polymerase III subunit epsilon [K02342; EC 2.7.7.7]
dnaQ (GII14_11985): DNA polymerase III subunit epsilon [K02342; EC 2.7.7.7]
GII14_13500: 3'-5' exonuclease [K02342; EC 2.7.7.7]
GII14_16895: DNA polymerase III subunit chi [K02339; EC 2.7.7.7]
priA (GII14_19085): primosomal protein N' [K04066; EC 5.6.2.4]
priB (GII14_03260): primosomal replication protein N [K02686]
GII14_14045: prepilin peptidase [K04067]
